Organism: Chara braunii
Source: MapMan bin assignment (PLAZA 5.0)

COG complex (10):
CBR_g20391, CBR_g31542, CBR_g34170, CBR_g38824, CBR_g38826, CBR_g49627, CBR_g53704, CBR_g61501, CBR_g61503, CBR_g6290

DSL1 complex (5):
CBR_g3444, CBR_g20374, CBR_g48777, CBR_g30206, CBR_g35046

MapMan bin: Vesicle trafficking > Golgi-ER retrograde trafficking > vesicle tethering
Identifier: 22.2.3
Parent bin: Vesicle trafficking > Golgi-ER retrograde trafficking
Child terms with annotated genes: Vesicle trafficking > Golgi-ER retrograde trafficking > vesicle tethering > COG tethering complex (10); Vesicle trafficking > Golgi-ER retrograde trafficking > vesicle tethering > DSL1 tethering complex (5)
